Metabolic network rhea_MYCMS of Mycoplasma mycoides subsp. mycoides SC (strain CCUG 32753 / NCTC 10114 / PG1): one group of reactions.

- methenyltetrahydrofolate cyclohydrolase: (6R)-10-formyltetrahydrofolate + H(+) <=> (6R)-5,10-methenyltetrahydrofolate + H2O [generic compartment 1]. Genes: MSC_0758
- glucosamine-6-phosphate deaminase: beta-D-fructose 6-phosphate + NH4(+) <=> alpha-D-glucosamine 6-phosphate + H2O [generic compartment 1]. Genes: MSC_0821
- agmatine deiminase: N-carbamoylputrescine + NH4(+) <=> agmatine + H2O [generic compartment 1]. Genes: MSC_0701

Group: Hydrolases: acting on carbon-nitrogen bonds, other than peptide bonds (EC 3.5)
